L-serine biosynthesis in Pseudoselenomonas ruminantium

Class: Amino-acid biosynthesis. Proteins placed by automatic annotation (unreviewed entries).

Sub-pathway: L-serine from 3-phospho-D-glycerate
Step 1 of 3: phosphoglycerate dehydrogenase (EC 1.1.1.95); 2-oxoglutarate reductase (EC 1.1.1.399). Genes: SAMN02910323_2146 (A0A1K1PSR8)
  (2R)-3-phosphoglycerate + NAD(+) = 3-phosphooxypyruvate + NADH + H(+) [RHEA:12641]
  (R)-2-hydroxyglutarate + NAD(+) = 2-oxoglutarate + NADH + H(+) [RHEA:49612]
Step 2 of 3: phosphoserine transaminase (EC 2.6.1.52). Genes: serC (SAMN02910323_2161, A0A1K1PSL3)
  O-phospho-L-serine + 2-oxoglutarate = 3-phosphooxypyruvate + L-glutamate [RHEA:14329]
  4-(phosphooxy)-L-threonine + 2-oxoglutarate = (R)-3-hydroxy-2-oxo-4-phosphooxybutanoate + L-glutamate [RHEA:16573]
